Organism: Lampropedia puyangensis. Proteins placed by automatic annotation (unreviewed entries).

Sub-pathway: cob(II)yrinate a,c-diamide from precorrin-2 (aerobic route)
Step 1 of 10: precorrin-2 C(20)-methyltransferase (EC 2.1.1.130). Genes: cobI (E9531_08445, A0A4V4GRG0)
  precorrin-2 + S-adenosyl-L-methionine = precorrin-3A + S-adenosyl-L-homocysteine + H(+) [RHEA:16841]

Sub-pathway: adenosylcobalamin from cob(II)yrinate a,c-diamide
Step 2 of 7: corrinoid adenosyltransferase (EC 2.5.1.17). Genes: cobO (E9531_01435, A0A4S8FD61)
  2 cob(II)alamin + reduced [electron-transfer flavoprotein] + 2 ATP = 2 adenosylcob(III)alamin + 2 triphosphate + oxidized [electron-transfer flavoprotein] + 3 H(+) [RHEA:28671]
  2 cob(II)yrinate a,c diamide + reduced [electron-transfer flavoprotein] + 2 ATP = 2 adenosylcob(III)yrinate a,c-diamide + 2 triphosphate + oxidized [electron-transfer flavoprotein] + 3 H(+) [RHEA:11528]
Step 5 of 7: adenosylcobinamide-phosphate guanylyltransferase (EC 2.7.7.62); adenosylcobinamide kinase (EC 2.7.1.156). Genes: cobU (E9531_01415, A0A4S8FD13)
  adenosylcob(III)inamide phosphate + GTP + H(+) = adenosylcob(III)inamide-GDP + diphosphate [RHEA:22712]
  adenosylcob(III)inamide + ATP = adenosylcob(III)inamide phosphate + ADP + H(+) [RHEA:15769]
  adenosylcob(III)inamide + GTP = adenosylcob(III)inamide phosphate + GDP + H(+) [RHEA:15765]
Step 7 of 7: adenosylcobinamide-GDP ribazoletransferase (EC 2.7.8.26). Genes: cobS (E9531_02045, A0A4S8FI19)
  alpha-ribazole 5'-phosphate + adenosylcob(III)inamide-GDP = adenosylcob(III)alamin 5'-phosphate + GMP + H(+) [RHEA:23560]
  alpha-ribazole + adenosylcob(III)inamide-GDP = adenosylcob(III)alamin + GMP + H(+) [RHEA:16049]

Not placed at a step:
Other members. Genes: E9531_08470 (A0A4S8F3S7), cobM (E9531_08485, A0A4S8F3T3), cobJ (E9531_08450, A0A4S8F4K9), cbiT (E9531_08475, A0A4S8F5B0), E9531_08440 (A0A4S8F5Z3), cobD (E9531_01440, A0A4S8FCF7), cobQ (E9531_01450, A0A4S8FGG1)

Pathway: adenosylcobalamin biosynthesis (cofactor biosynthesis) in Lampropedia puyangensis.
